A KEGG organism pathway
Organism: Pseudomonas izuensis (Prokaryotes > Bacteria > other Gammaproteobacteria > Pseudomonas)
Projected from a reference pathway through KEGG orthologs, so not all of it need apply to this organism.

## Reaction sequence 1 (genes listed for only part of it)
1. Triacylglycerol => 1,2-Diacyl-sn-glycerol. Triacylglycerol + H2O <=> 1,2-Diacyl-sn-glycerol + Fatty acid (R02250, EC 3.1.1.3). Catalysed by triacylglycerol lipase: LAB08_R05310, LAB08_R25680.
2. 1,2-Diacyl-sn-glycerol => 1-Acylglycerol. 1,2-Diacyl-sn-glycerol + H2O <=> 1-Acylglycerol + Fatty acid (R02687, EC 3.1.1.3). Catalysed by triacylglycerol lipase: LAB08_R05310, LAB08_R25680.
3. 1-Acylglycerol => Glycerol. Reaction R01351. No gene is listed for this step.

## Further reactions
  sn-Glycerol 3-phosphate => 1-Acyl-sn-glycerol 3-phosphate. sn-Glycerol 3-phosphate + Acyl-CoA <=> 1-Acyl-sn-glycerol 3-phosphate + CoA (R00851, EC 2.3.1.15). Catalysed by glycerol-3-phosphate O-acyltransferase: plsB (LAB08_R10690).
  1-Acyl-sn-glycerol 3-phosphate => Phosphatidate. Phosphatidate + CoA <=> 1-Acyl-sn-glycerol 3-phosphate + Acyl-CoA (R02241, EC 2.3.1.51). Catalysed by 1-acyl-sn-glycerol-3-phosphate acyltransferase: LAB08_R00050, LAB08_R43810.
  Glycerol => sn-Glycerol 3-phosphate. ATP + Glycerol <=> ADP + sn-Glycerol 3-phosphate (R00847, EC 2.7.1.30). Catalysed by glycerol kinase: glpK (LAB08_R49830).
  Acyl phosphate + sn-Glycerol 3-phosphate => 1-Acyl-sn-glycerol 3-phosphate. Acyl phosphate + sn-Glycerol 3-phosphate <=> 1-Acyl-sn-glycerol 3-phosphate + Orthophosphate (R12241, EC 2.3.1.275). Catalysed by acyl phosphate:glycerol-3-phosphate acyltransferase: plsY (LAB08_R55470).
  1,2-Diacyl-sn-glycerol => Phosphatidate. ATP + 1,2-Diacyl-sn-glycerol <=> ADP + Phosphatidate (R02240, EC 2.7.1.107). Catalysed by diacylglycerol kinase (ATP): LAB08_R11300.
  Glycerol <=> Glycerone. Glycerol + NAD+ <=> Glycerone + NADH + H+ (R01034, EC 1.1.1.6). Catalysed by glycerol dehydrogenase: LAB08_R23200, LAB08_R25000.
  D-Glyceraldehyde <=> D-Glycerate. D-Glyceraldehyde + NAD+ + H2O <=> D-Glycerate + NADH + H+ (R01752, EC 1.2.1.3). Catalysed by aldehyde dehydrogenase (NAD+): LAB08_R25290, LAB08_R27920, LAB08_R36320, LAB08_R20710, LAB08_R28060.
  D-Glycerate => 2-Phospho-D-glycerate. D-Glycerate + ATP <=> 2-Phospho-D-glycerate + ADP (R08572, EC 2.7.1.165). Catalysed by glycerate 2-kinase: LAB08_R26830; glycerate 2-kinase: LAB08_R45360.
  Glycerol <=> D-Glyceraldehyde. Glycerol + NADP+ <=> D-Glyceraldehyde + NADPH + H+ (R01041, EC 1.1.1.2). Catalysed by alcohol dehydrogenase (NADP+): LAB08_R28410.
  Acyl-[acyl-carrier protein] => Acyl phosphate. Acyl-[acyl-carrier protein] + Orthophosphate <=> Acyl phosphate + Acyl-carrier protein (R12240, EC 2.3.1.274). Catalysed by phosphate acyltransferase: plsX (LAB08_R13760).

Name of this pathway: Glycerolipid metabolism - Pseudomonas izuensis
KEGG pathway piz00561
Class: Metabolism > Lipid metabolism
